A KEGG organism pathway
Organism: Fulvia fulva (Eukaryotes > Fungi > Ascomycetes > Dothideomycetes)
Projected from a reference pathway through KEGG orthologs, so not all of it need apply to this organism.

Reaction sequence 1 (genes listed for only part of it)
Step 1: L-Aspartate => Iminoaspartate. Reaction R00481 or R07410 or R07407. No gene is listed for this step.
Step 2: Iminoaspartate => Quinolinate. Reaction R04292. No gene is listed for this step.
Step 3: Quinolinate => Nicotinate D-ribonucleotide. Nicotinate D-ribonucleotide + Diphosphate + CO2 <=> Quinolinate + 5-Phospho-alpha-D-ribose 1-diphosphate (R03348, EC 2.4.2.19). Catalysed by nicotinate-nucleotide pyrophosphorylase (carboxylating): CLAFUR5_13120.
Step 4: Nicotinate D-ribonucleotide <=> Deamino-NAD+. ATP + Nicotinate D-ribonucleotide <=> Diphosphate + Deamino-NAD+ (R03005, EC 2.7.7.1, 2.7.7.18). Catalysed by nicotinamide mononucleotide adenylyltransferase: CLAFUR5_00016; nicotinamide-nucleotide adenylyltransferase: CLAFUR5_13693.
Step 5: Deamino-NAD+ => NAD+. ATP + Deamino-NAD+ + L-Glutamine + H2O <=> AMP + Diphosphate + NAD+ + L-Glutamate (R00257, EC 6.3.5.1). Catalysed by NAD+ synthase (glutamine-hydrolysing): CLAFUR5_04779.

Further reactions
Succinate semialdehyde => Succinate. Succinate semialdehyde + NAD+ + H2O <=> Succinate + NADH + H+ (R00713, EC 1.2.1.16). Catalysed by succinate-semialdehyde dehydrogenase / glutarate-semialdehyde dehydrogenase: CLAFUR5_02027.
Succinate semialdehyde => Succinate. Succinate semialdehyde + NADP+ + H2O <=> Succinate + NADPH + H+ (R00714, EC 1.2.1.16, 1.2.1.79). Catalysed by succinate-semialdehyde dehydrogenase / glutarate-semialdehyde dehydrogenase: CLAFUR5_02027.
Nicotinate D-ribonucleotide <=> Nicotinate. Nicotinate D-ribonucleotide + Diphosphate + ADP + Orthophosphate <=> Nicotinate + 5-Phospho-alpha-D-ribose 1-diphosphate + ATP + H2O + H+ (R01724, EC 6.3.4.21). Catalysed by nicotinate phosphoribosyltransferase: CLAFUR5_01297.
Nicotinate D-ribonucleotide => Nicotinate D-ribonucleoside. Nicotinate D-ribonucleotide + H2O <=> Nicotinate D-ribonucleoside + Orthophosphate (R03346, EC 3.1.3.5, 3.1.3.-). Catalysed by 5'/3'-nucleotidase: CLAFUR5_12627; IMP and pyridine-specific 5'-nucleotidase: CLAFUR5_09838; pyrimidine and pyridine-specific 5'-nucleotidase: CLAFUR5_02607.
Nicotinate D-ribonucleoside <=> Nicotinate. Nicotinate D-ribonucleoside + Orthophosphate <=> Nicotinate + alpha-D-Ribose 1-phosphate + H+ (R02295, EC 2.4.2.1). Catalysed by purine-nucleoside phosphorylase: CLAFUR5_06813.
Nicotinate D-ribonucleoside => Nicotinate D-ribonucleotide. Nicotinate D-ribonucleotide + ADP <=> Nicotinate D-ribonucleoside + ATP (R03347, EC 2.7.1.173). Catalysed by nicotinamide/nicotinate riboside kinase: CLAFUR5_00464.
Deamino-NAD+ => Nicotinate D-ribonucleotide. Deamino-NAD+ + H2O <=> AMP + Nicotinate D-ribonucleotide (R03004, EC 3.6.1.22). Catalysed by NAD+ diphosphatase: CLAFUR5_06460, CLAFUR5_06874.
NAD+ => Nicotinamide D-ribonucleotide. NAD+ + H2O <=> AMP + Nicotinamide D-ribonucleotide (R00103, EC 3.6.1.22). Catalysed by NAD+ diphosphatase: CLAFUR5_06460, CLAFUR5_06874.
Nicotinamide D-ribonucleotide <=> NAD+. ATP + Nicotinamide D-ribonucleotide <=> Diphosphate + NAD+ (R00137, EC 2.7.7.1, 2.7.7.18). Catalysed by nicotinamide mononucleotide adenylyltransferase: CLAFUR5_00016; nicotinamide-nucleotide adenylyltransferase: CLAFUR5_13693.
NAD+ => NADP+. ATP + NAD+ <=> ADP + NADP+ (R00104, EC 2.7.1.23). Catalysed by NAD+ kinase: CLAFUR5_02846, CLAFUR5_00971.
NAD+ => Nicotinamide. NAD+ + Histone N6-acetyl-L-lysine + H2O <=> Nicotinamide + Histone-L-lysine + O-Acetyl-ADP-ribose + H+ (R10633, EC 2.3.1.286). Catalysed by NAD-dependent protein deacetylase SIR2: CLAFUR5_08807, CLAFUR5_00458, CLAFUR5_01203; NAD-dependent protein deacetylase/lipoamidase sirtuin 4: CLAFUR5_00245; NAD-dependent protein deacetylase sirtuin 5: CLAFUR5_10253.
NAD+ => Nicotinamide. NAD+ + Protein N6-acetyl-L-lysine + H2O <=> Nicotinamide + Protein lysine + O-Acetyl-ADP-ribose + H+ (R10634, EC 2.3.1.286). Catalysed by NAD-dependent protein deacetylase SIR2: CLAFUR5_08807, CLAFUR5_00458, CLAFUR5_01203; NAD-dependent protein deacetylase/lipoamidase sirtuin 4: CLAFUR5_00245; NAD-dependent protein deacetylase sirtuin 5: CLAFUR5_10253.
NAD+ <=> NADP+. NADPH + NAD+ + H+ <=> NADP+ + NADH + H+ (R13176, EC 7.1.1.1). Catalysed by proton-translocating NAD(P)+ transhydrogenase: CLAFUR5_11020.
Nicotinamide D-ribonucleotide => Nicotinamide-beta-riboside. Nicotinamide D-ribonucleotide + H2O <=> Nicotinamide-beta-riboside + Orthophosphate (R02323, EC 3.1.3.5, 3.1.3.-). Catalysed by 5'/3'-nucleotidase: CLAFUR5_12627; IMP and pyridine-specific 5'-nucleotidase: CLAFUR5_09838; pyrimidine and pyridine-specific 5'-nucleotidase: CLAFUR5_02607.
Nicotinamide-beta-riboside <=> Nicotinamide. Nicotinamide-beta-riboside + Orthophosphate <=> Nicotinamide + alpha-D-Ribose 1-phosphate (R02294, EC 2.4.2.1). Catalysed by purine-nucleoside phosphorylase: CLAFUR5_06813.
Nicotinamide-beta-riboside => Nicotinamide D-ribonucleotide. ATP + Nicotinamide-beta-riboside <=> ADP + Nicotinamide D-ribonucleotide (R02324, EC 2.7.1.22). Catalysed by nicotinamide/nicotinate riboside kinase: CLAFUR5_00464.

Name of this pathway: Nicotinate and nicotinamide metabolism - Fulvia fulva
KEGG pathway ffu00760
Class: Metabolism > Metabolism of cofactors and vitamins
